Organism: Medicago truncatula
Source: MapMan bin assignment (PLAZA 5.0)

Genes assigned to this bin (1):
- Medtr8g024310

MapMan bin: Lipid metabolism > fatty acid biosynthesis > acetyl-CoA generation > plastidial pyruvate dehydrogenase complex > E1 pyruvate dehydrogenase subcomplex > subunit alpha
Identifier: 5.1.2.2.1.1
Parent bin: Lipid metabolism > fatty acid biosynthesis > acetyl-CoA generation > plastidial pyruvate dehydrogenase complex > E1 pyruvate dehydrogenase subcomplex
